Tetrahydrofolate interconversion in Polioptila caerulea

Class: One-carbon metabolism. Proteins placed by automatic annotation (unreviewed entries).

Member: glycine hydroxymethyltransferase (EC 2.1.2.1). Genes: Shmt1 (POLCAE_R12833, A0A7K5EB34)
  (6R)-5,10-methylene-5,6,7,8-tetrahydrofolate + glycine + H2O = (6S)-5,6,7,8-tetrahydrofolate + L-serine [RHEA:15481]
Member: methylenetetrahydrofolate reductase (NADPH) (EC 1.5.1.53); methylenetetrahydrofolate reductase [NAD(P)H] (EC 1.5.1.20). Genes: Mthfr (POLCAE_R07761, A0A7K5E0W6)
  (6S)-5-methyl-5,6,7,8-tetrahydrofolate + NADP(+) = (6R)-5,10-methylene-5,6,7,8-tetrahydrofolate + NADPH + H(+) [RHEA:19817]
Member: methenyltetrahydrofolate cyclohydrolase (EC 3.5.4.9); formate--tetrahydrofolate ligase (EC 6.3.4.3). Genes: Mthfd1 (POLCAE_R09020, A0A7K5ERL8)
  (6R)-5,10-methenyltetrahydrofolate + H2O = (6R)-10-formyltetrahydrofolate + H(+) [RHEA:23700]
  (6S)-5,6,7,8-tetrahydrofolate + formate + ATP = (6R)-10-formyltetrahydrofolate + ADP + phosphate [RHEA:20221]
Other members. Genes: Mthfd1l (POLCAE_R00492, A0A7K5ENW0)
